EMBL GEMs Loktanella soesokkakensis CECT 8367: Nitrogen metabolism
Organism: Loktanella soesokkakensis CECT 8367
8 reactions and 8 genes.
The model file names no subsystems; reactions are grouped by the subsystem or pathway that their identifiers have in BiGG, VMH, KEGG or MetaCyc, so a group may be only a fragment of its pathway.

- Allantoin + H2O -> Allantoate + H+ in the cytosol. Allantoinase (EC 3.5.2.5), encoded by puuE.
- Cyanate + 3 H+ + Bicarbonate -> 2 CO2 + Ammonium in the cytosol. Cyanate aminohydrolase (EC 4.2.1.104), encoded by cynS.
- 2-Oxoglutarate + L-Glutamine + 2 H+ + 2 Reduced ferredoxin -> 2 L-Glutamate + 2 Oxidized ferredoxin in the cytosol. L-glutamate ferredoxin oxidoreductase (EC 1.4.7.1), encoded by gltB.
- CO2 + 5,10-Methylenetetrahydrofolate + NADH + Ammonium -> Glycine + NAD+ + 5,6,7,8-Tetrahydrofolate in the cytosol. GLYCL 2 (EC 2.1.2.10), encoded by CLV79_RS09070 or gcvT.
- CO2 + H2O <-> Carbonic acid in the cytosol. Carboxylic acid dissociation, encoded by CLV79_RS01785.
- 2 H+ + Nitrate + 2 Reduced ferredoxin -> H2O + Nitrite + 2 Oxidized ferredoxin in the cytosol. Ferredoxin-nitrate reductase (EC 1.7.7.2), encoded by CLV79_RS06890.
- 3 Menaquinol 8 [cytosol] + 2 H+ [periplasm] + Nitrite [periplasm] -> 3 Menaquinone 8 [cytosol] + 2 H2O [periplasm] + Ammonium [periplasm]. Nitrite Reductase (Menaquinole-8, periplasm), no gene assigned.
- 2 H+ + H2O + (-)-Ureidoglycolate -> CO2 + Glyoxylate + 2 Ammonium in the cytosol. Ureidoglycolate hydrolase (EC 3.5.3.19), encoded by CLV79_RS10925.